Organism: Brassica napus
Source: MapMan bin assignment (PLAZA 5.0)

Genes assigned to this bin (4):
C02p50820, C07p33290, A06p43560, A02p33050

MapMan bin: RNA processing > pre-mRNA splicing > U2-type-intron-specific major spliceosome > U2 small nuclear ribonucleoprotein particle (snRNP) > pre-mRNA splicing factor (SPF30)
Identifier: 16.2.1.2.6
Parent bin: RNA processing > pre-mRNA splicing > U2-type-intron-specific major spliceosome > U2 small nuclear ribonucleoprotein particle (snRNP)
